Organism: Acidaminobacter hydrogenoformans DSM 2784. Proteins placed by automatic annotation (unreviewed entries).

Sub-pathway: malonyl-CoA from acetyl-CoA
Step 1 of 1: biotin carboxylase (EC 6.3.4.14). Genes: SAMN03080599_01359 (A0A1G5RXQ3)
  N(6)-biotinyl-L-lysyl-[protein] + hydrogencarbonate + ATP = N(6)-carboxybiotinyl-L-lysyl-[protein] + ADP + phosphate + H(+) [RHEA:13501]
Step 1 of 1: acetyl-CoA carboxytransferase (EC 2.1.3.15). Genes: accA (SAMN03080599_01361, A0A1G5RX02), accD (SAMN03080599_01360, A0A1G5RY17)
  N(6)-carboxybiotinyl-L-lysyl-[protein] + acetyl-CoA = N(6)-biotinyl-L-lysyl-[protein] + malonyl-CoA [RHEA:54728]

Pathway: malonyl-CoA biosynthesis (lipid metabolism) in Acidaminobacter hydrogenoformans DSM 2784.
